7,8-dihydroneopterin triphosphate biosynthesis in Cetobacterium ceti

Class: Cofactor biosynthesis. Proteins placed by automatic annotation (unreviewed entries).

Sub-pathway: 7,8-dihydroneopterin triphosphate from GTP
Step 1 of 1: GTP cyclohydrolase I (EC 3.5.4.16). Genes: folE (SAMN02745174_00142, A0A1T4JWM1)
  GTP + H2O = 7,8-dihydroneopterin 3'-triphosphate + formate + H(+) [RHEA:17473]
